nonaprenyl diphosphate biosynthesis II

Organism: Mimulus guttatus
Source: MguttatusCyc enzyme list, placed on PMN pathways by enzyme name (computationally predicted pathway/genome database)

Reaction steps:
1. geranylgeranyl diphosphate + 5 3-methylbut-3-en-1-yl diphosphate => all-trans-nonaprenyl diphosphate + 5 diphosphate (EC 2.5.1.85; RXN-11486)
   enzyme: geranylgeranyl-diphosphate all-trans-nonaprenyl diphosphate synthase, encoded by Migut.M00683, Migut.M00682, Migut.H02035

Genes (3): Migut.M00683, Migut.M00682, Migut.H02035

Identifier: PWY-6520
Synonyms: solanesyl diphosphate biosynthesis; solanesyl pyrophosphate biosynthesis
Pathway class: Polyprenyl Biosynthesis
Linked pathways: (2E,6E)-farnesyl diphosphate -> trans, trans-farnesyl diphosphate biosynthesis
Evidence in the reference record: computational

Summary (from the reference record of this pathway):
Isoprenoids are among the most diverse and widely distributed natural compounds. They include both essential products (sterols, quinones, prenylated proteins, chlorophylls) and secondary metabolites (plant terpenoids and hormones) [PMID 15024605]. In this pathway all-trans-geranyl-geranyl diphosphate and multiple units of isopentenyl diphosphate (IPP) undergo a series of polymerizations to form a polyisoprenoid chain of nine units, known as all-trans-nonaprenyl diphosphate or solanesyl diphosphate. In most organisms, the enzyme that adds the isoprenyl units to form all-trans-nonaprenyl diphosphate prefers geranyl diphosphate, as described in nonaprenyl diphosphate biosynthesis I. However, the enzymes found in Arabidopsis thaliana were shown to prefer all-trans-geranyl-geranyl diphosphate [PMID 12437513]. Additional isoprenoid units are added to a maximal length that is determined by the specific synthase. Most organisms generate polyprenyl chains of predominantly one length. Once completed, the polyprenyl chain is incorporated into other molecules, such as quinones. However, the enzyme that attaches the polyprenyl chain to the quinone precursor molecule does not have a preference towards a particular length. Thus, the length of the polyprenyl chain in the mature quinone molecule is determined by the predominant polyprenyl diphosphate synthase enzyme of the organism. Quinones with nine isoprenyl units in the side chains are very common. They are the predominant form of plastoquinones, found in green plants and cyanobacteria, and are the major quinones in some large Gram-negative and Gram-positive genera, including the Pseudomonads and the Streptococci. Nine-isoprenyl quinones are also found in many animals, including the rat. Arabidopsis thaliana col possesses two alleles of solanesyl diphosphate synthases - SPS2 supplies the precursor of the plastoquinone side-chain, while SPS1 contributes to the biosynthesis of the ubiquinone side-chain [PMID 15784989]. A third view of the pathway (PWY-5805-ARA) shows FPP as the starting compound and explicitly depicts the intermediate compounds.
